Pyrimidine metabolism in unclassified Roseburia (metagenomic species pangenome msp_0576)
Subsystem of Gut microbiome atlas model msp_0576, a genome-scale metabolic model of unclassified Roseburia (metagenomic species pangenome msp_0576). It holds 40 reactions.
The model file names no subsystems; reactions are grouped by the subsystem or pathway that their identifiers have in BiGG, VMH, KEGG or MetaCyc, so a group may be only a fragment of its pathway.

reaction | equation | compartment | EC | gene rule | PMID
Cytidine-5'-monophosphate phosphohydrolase | H2O + CMP -> Phosphate + H+ + Cytidine | cytosol | 3.1.3.5, 3.1.3.5 | - | -
ATP:cytidine 5'-phosphotransferase | ATP + Cytidine -> ADP + CMP | cytosol | 2.7.1.48 | - | -
UTP:cytidine 5'-phosphotransferase | UTP + Cytidine -> UDP + CMP | cytosol | 2.7.1.48 | - | -
GTP:cytidine 5'-phosphotransferase | GTP + Cytidine -> GDP + CMP | cytosol | 2.7.1.48 | - | -
ITP:cytidine 5'-phosphotransferase | ITP + Cytidine -> CMP + IDP | cytosol | 2.7.1.48 | - | -
Cytidine aminohydrolase | H2O + H+ + Cytidine -> NH3 + Uridine | cytosol | 3.5.4.5 | - | -
ATP:uridine 5'-phosphotransferase | ATP + Uridine -> ADP + UMP | cytosol | 2.7.1.48 | - | -
ATP:nucleoside-phosphate phosphotransferase | ATP + UMP <-> ADP + UDP | cytosol | 2.7.4.4, 2.7.4.14, 2.7.4.22, 2.7.4.- | - | -
Uridine 5'-monophosphate phosphohydrolase | H2O + UMP -> Phosphate + H+ + Uridine | cytosol | 3.1.3.5, 3.1.3.5 | - | -
UTP:uridine 5'-phosphotransferase | UTP + Uridine -> UDP + UMP | cytosol | 2.7.1.48 | - | -
Orotidine-5'-phosphate carboxy-lyase | H+ + Orotidylic acid <-> CO2 + UMP | cytosol | 4.1.1.23 | - | -
GTP:uridine 5'-phosphotransferase | GTP + Uridine -> GDP + UMP | cytosol | 2.7.1.48 | - | -
ITP:uridine 5'-phosphotransferase | ITP + Uridine -> IDP + UMP | cytosol | 2.7.1.48 | - | -
Uridine:orthophosphate ribosyltransferase | Phosphate + H+ + Uridine <-> Uracil + Ribose 1-phosphate | cytosol | 2.4.2.2, 2.4.2.3 | - | -
UMP:pyrophosphate phosphoribosyltransferase | Uracil + PRPP -> PPi + UMP | cytosol | 2.4.2.9 | - | -
deoxyuridine:orthophosphate 2-deoxy-D-ribosyltransferase | Phosphate + H+ + Deoxyuridine <-> Uracil + deoxyribose-1-phosphate | cytosol | 2.4.2.1, 2.4.2.4, 2.4.2.23, 2.4.2.2 | - | -
dGTP:uridine 5'-phosphotransferase | dGTP + Uridine -> UMP + dGDP | cytosol | 2.7.1.48 | - | -
dUTP:uridine 5'-phosphotransferase | Uridine + dUTP -> UMP + dUDP | cytosol | 2.7.1.48 | - | -
ATP:dTMP phosphotransferase | ATP + dUMP <-> ADP + dUDP | cytosol | 2.7.4.4, 2.7.4.9 | - | -
dGTP:cytidine 5'-phosphotransferase | dGTP + Cytidine -> CMP + dGDP | cytosol | 2.7.1.48 | - | -
dUTP:cytidine 5'-phosphotransferase | dUTP + Cytidine -> CMP + dUDP | cytosol | 2.7.1.48 | - | -
ATP:CMP phosphotransferase | ATP + CMP <-> ADP + CDP | cytosol | 2.7.4.14 | - | -
UTP:ammonia ligase(ADP-forming) | ATP + NH3 + UTP <-> ADP + Phosphate + CTP + 2 H+ | cytosol | 6.3.4.2 | - | -
UTP:ammonia ligase(ADP-forming) | H2O + ATP + L-Glutamine + UTP -> ADP + Phosphate + L-Glutamate + CTP + 2 H+ | cytosol | 6.3.4.2 | - | -
Carbon-dioxide:L-glutamine amido-ligase (ADP-forming, | H2O + 2 ATP + L-Glutamine + H2CO3 -> 2 ADP + Phosphate + L-Glutamate + H+ + Carbamoylphosphate | cytosol | 6.3.5.5 | - | -
Carbamoyl-phosphate:L-aspartate carbamoyltransferase | L-Aspartate + Carbamoylphosphate -> Phosphate + 2 H+ + N-Carbamoyl-L-aspartate | cytosol | 2.1.3.2 | - | -
(S)-Dihydroorotate amidohydrolase | H2O + S-Dihydroorotate <-> H+ + N-Carbamoyl-L-aspartate | cytosol | 3.5.2.3 | - | -
(S)-Dihydroorotate:(acceptor) oxidoreductase | NADH + H+ + Orotate -> NAD + S-Dihydroorotate | cytosol | 1.3.1.14, 1.3.99.11, 1.3.3.2 | - | -
Orotidine-5'-phosphate:pyrophosphate phosphoribosyltransferase | PRPP + Orotate -> PPi + Orotidylic acid | cytosol | 2.4.2.10 | - | -
ATP:dTMP phosphotransferase | ATP + dTMP <-> ADP + dTDP | cytosol | 2.7.4.12, 2.7.4.9 | - | -
Deoxycytidine aminohydrolase | H2O + H+ + Deoxycytidine -> NH3 + Deoxyuridine | cytosol | 3.5.4.14, 3.5.4.5 | - | -
ATP:deoxyuridine 5'-phosphotransferase | ATP + Deoxyuridine -> ADP + dUMP | cytosol | 2.7.1.21 | - | -
5'-nucleotidase (dUMP) | H2O + dUMP -> Phosphate + H+ + Deoxyuridine | cytosol | 3.1.3.5, 3.1.3.5 | - | -
2',3'-Cyclic UMP 3'-nucleotidohydrolase | H2O + 2',3'-Cyclic UMP -> 3'-UMP | cytosol | 3.1.4.16 | - | -
Uridine 3'-monophosphate phosphohydrolase | H2O + 3'-UMP -> Phosphate + H+ + Uridine | cytosol | 3.1.3.6 | - | -
2',3'-Cyclic CMP 3'-nucleotidohydrolase | H2O + 2',3'-Cyclic CMP -> 3'-CMP | cytosol | 3.1.4.16 | - | -
Cytidine 3'-phosphate phosphohydrolase | H2O + 3'-CMP -> Phosphate + H+ + Cytidine | cytosol | 3.1.3.6 | - | -
Ribonucleotide reductase: UTP | UTP + trdrd -> H2O + dUTP + trdox | cytosol | 1.17.4.2 | - | -
dUTP nucleotidohydrolase | H2O + dUTP -> PPi + dUMP | cytosol | 3.6.1.19, 3.6.1.23 | - | -
TRDR | NADP + trdrd -> NADPH + H+ + trdox | cytosol | 1.6.4.5, 1.8.1.9 | - | -